IMP biosynthesis via salvage pathway in Cutibacterium porci

Class: Purine metabolism. Proteins placed by automatic annotation (unreviewed entries).

Sub-pathway: IMP from hypoxanthine
Step 1 of 1: hypoxanthine phosphoribosyltransferase (EC 2.4.2.8). Genes: hpt (FYJ43_02595, A0A7K0J4W7)
  IMP + diphosphate = hypoxanthine + 5-phospho-alpha-D-ribose 1-diphosphate [RHEA:17973]
  GMP + diphosphate = guanine + 5-phospho-alpha-D-ribose 1-diphosphate [RHEA:25424]
